N(7)-methylguanine-tRNA biosynthesis in Megasphaera geminata F0357

Class: tRNA modification. Proteins placed by automatic annotation (unreviewed entries).

Member: tRNA (guanine(46)-N(7))-methyltransferase (EC 2.1.1.33). Genes: trmB (HMPREF0080_01714, G9YJ70)
  guanosine(46) in tRNA + S-adenosyl-L-methionine = N(7)-methylguanosine(46) in tRNA + S-adenosyl-L-homocysteine [RHEA:42708]
